Potri.005G139700 targets
Populus trichocarpa, PlantRegMap

Method: promoter motif matches that lie in conserved elements or pass the FunTFBS conservation filter

Targets with a functional binding site (FunTFBS) (31):
Potri.007G017500, Potri.002G030500, Potri.006G210700, Potri.004G196800, Potri.015G087100, Potri.011G047500, Potri.006G143800, Potri.008G202600, Potri.003G170700, Potri.010G116500, Potri.018G005000, Potri.002G029900, Potri.005G169700, Potri.010G089800, Potri.005G109100, Potri.003G082400, Potri.002G028500, Potri.016G017900, Potri.001G002700, Potri.001G043200, Potri.001G004000, Potri.002G093500, Potri.007G109200, Potri.008G151100, Potri.003G222200,
Potri.006G044800, Potri.006G103900, Potri.007G108200, Potri.007G089000, Potri.010G062900, Potri.003G134200

Targets with a motif in a conserved element (250):
Potri.001G384000, Potri.001G460400, Potri.010G076700, Potri.008G133400, Potri.012G095800, Potri.001G111100, Potri.008G143300, Potri.018G048700, Potri.004G195000, Potri.011G074100, Potri.001G085800, Potri.016G089900, Potri.012G111100, Potri.003G046100, Potri.010G248300, Potri.008G121100, Potri.006G240500, Potri.004G086300, Potri.001G131300, Potri.019G038700, Potri.012G052300, Potri.009G052600, Potri.007G032000, Potri.005G241400, Potri.001G345400,
Potri.017G130300, Potri.005G248900, Potri.007G042300, Potri.006G131300, Potri.003G194700, Potri.004G190100, Potri.001G374200, Potri.006G119400, Potri.008G185800, Potri.008G126600, Potri.018G112800, Potri.005G236700, Potri.010G157900, Potri.002G105900, Potri.011G156600, Potri.009G123000, Potri.010G031700, Potri.018G062500, Potri.008G186100, Potri.006G114600, Potri.006G086500, Potri.010G128800, Potri.012G080100, Potri.005G077200, Potri.003G117500,
Potri.001G205800, Potri.019G036000, Potri.003G170400, Potri.014G012600, Potri.010G108200, Potri.015G075300, Potri.007G114800, Potri.015G109200, Potri.005G218200, Potri.010G012000, Potri.006G276300, Potri.003G095400, Potri.005G085200, Potri.015G088300, Potri.017G026500, Potri.012G080300, Potri.014G185600, Potri.011G169000, Potri.018G085600, Potri.008G181400, Potri.018G099900, Potri.008G132700, Potri.003G100100, Potri.002G083200, Potri.006G220400,
Potri.018G062900, Potri.006G237700, Potri.008G170700, Potri.015G099500, Potri.010G145000, Potri.001G058000, Potri.001G137500, Potri.008G115800, Potri.010G089700, Potri.008G092000, Potri.003G006300, Potri.005G175800, Potri.006G214300, Potri.005G232300, Potri.014G024700, Potri.009G127800, Potri.001G073900, Potri.008G157800, Potri.001G152800, Potri.001G080000, Potri.005G178300, Potri.006G133100, Potri.014G135900, Potri.005G180200, Potri.013G147100,
Potri.004G234300, Potri.006G100900, Potri.001G152300, Potri.006G137700, Potri.015G093600, Potri.008G074800, Potri.001G099300, Potri.010G071200, Potri.001G029700, Potri.008G166000, Potri.010G113300, Potri.015G029900, Potri.T063000, Potri.017G111400, Potri.015G096500, Potri.008G202100, Potri.002G047700, Potri.003G218800, Potri.003G195300, Potri.002G170300, Potri.009G005900, Potri.011G105400, Potri.003G194900, Potri.010G072900, Potri.004G162400,
Potri.010G193300, Potri.013G135600, Potri.011G014300, Potri.002G119700, Potri.018G015700, Potri.015G012800, Potri.017G126800, Potri.013G090000, Potri.004G224400, Potri.010G196400, Potri.003G099400, Potri.002G257800, Potri.010G143900, Potri.T165200, Potri.008G174100, Potri.005G120300, Potri.001G114500, Potri.001G031800, Potri.008G085900, Potri.006G147300, Potri.010G047100, Potri.002G106000, Potri.010G141000, Potri.016G085000, Potri.003G119700,
Potri.012G002000, Potri.011G105200, Potri.003G122400, Potri.001G132900, Potri.010G202400, Potri.014G145100, Potri.013G029800, Potri.005G159400, Potri.007G090900, Potri.001G233100, Potri.001G292300, Potri.010G211500, Potri.001G074300, Potri.002G020000, Potri.018G095800, Potri.007G007800, Potri.008G142900, Potri.013G133300, Potri.007G079800, Potri.010G169400, Potri.014G025300, Potri.013G146100, Potri.012G091900, Potri.007G132800, Potri.006G040300,
Potri.001G353700, Potri.007G096400, Potri.005G191900, Potri.003G062000, Potri.005G178900, Potri.018G108100, Potri.006G164600, Potri.002G123300, Potri.002G012500, Potri.001G134000, Potri.015G061100, Potri.012G086500, Potri.008G142800, Potri.002G240300, Potri.005G216800, Potri.009G141500, Potri.006G106300, Potri.017G144800, Potri.010G130200, Potri.001G109400, Potri.015G143700, Potri.004G156000, Potri.008G063800, Potri.009G117300, Potri.010G065700,
Potri.T146000, Potri.010G164400, Potri.008G103300, Potri.005G078700, Potri.016G134900, Potri.006G059200, Potri.006G213500, Potri.012G114200, Potri.015G074200, Potri.016G035700, Potri.012G035600, Potri.010G111500, Potri.013G062800, Potri.008G061700, Potri.006G051100, Potri.013G025800, Potri.004G190000, Potri.002G088900, Potri.013G091000, Potri.011G164100, Potri.016G097100, Potri.002G092700, Potri.017G114600, Potri.001G404100, Potri.T068900,
Potri.001G069000, Potri.008G058500, Potri.013G124400, Potri.010G109200, Potri.012G105000, Potri.006G276400, Potri.001G235300, Potri.010G199100, Potri.008G086000, Potri.003G096300, Potri.004G183100, Potri.008G190500, Potri.008G117600, Potri.018G086000, Potri.012G141000, Potri.008G059200, Potri.010G131900, Potri.019G091900, Potri.016G024600, Potri.005G165700, Potri.010G199600, Potri.008G134000, Potri.003G110100, Potri.008G057300, Potri.002G081000
